Organism: Alkalihalophilus pseudofirmus OF4. Proteins placed by automatic annotation (unreviewed entries).

Sub-pathway: dimethylallyl diphosphate from (2E)-4-hydroxy-3-methylbutenyl diphosphate
Step 1 of 1: 4-hydroxy-3-methylbut-2-enyl diphosphate reductase (EC 1.17.7.4). Genes: ispH (BpOF4_13755, D3FY43)
  dimethylallyl diphosphate + 2 oxidized [2Fe-2S]-[ferredoxin] + H2O = (2E)-4-hydroxy-3-methylbut-2-enyl diphosphate + 2 reduced [2Fe-2S]-[ferredoxin] + 2 H(+) [RHEA:24825]
  isopentenyl diphosphate + 2 oxidized [2Fe-2S]-[ferredoxin] + H2O = (2E)-4-hydroxy-3-methylbut-2-enyl diphosphate + 2 reduced [2Fe-2S]-[ferredoxin] + 2 H(+) [RHEA:24488]

Pathway: dimethylallyl diphosphate biosynthesis (isoprenoid biosynthesis) in Alkalihalophilus pseudofirmus OF4.
